Organism: Naasia lichenicola. Proteins placed by automatic annotation (unreviewed entries).

Sub-pathway: L-serine from 3-phospho-D-glycerate
Step 1 of 3: phosphoglycerate dehydrogenase (EC 1.1.1.95); 2-oxoglutarate reductase (EC 1.1.1.399). Genes: E6C64_07110 (A0A4S4FPS6)
  (2R)-3-phosphoglycerate + NAD(+) = 3-phosphooxypyruvate + NADH + H(+) [RHEA:12641]
  (R)-2-hydroxyglutarate + NAD(+) = 2-oxoglutarate + NADH + H(+) [RHEA:49612]
Step 2 of 3: phosphoserine transaminase (EC 2.6.1.52). Genes: E6C64_14470 (A0A4S4FHQ6)
  O-phospho-L-serine + 2-oxoglutarate = 3-phosphooxypyruvate + L-glutamate [RHEA:14329]
  4-(phosphooxy)-L-threonine + 2-oxoglutarate = (R)-3-hydroxy-2-oxo-4-phosphooxybutanoate + L-glutamate [RHEA:16573]
Step 3 of 3: phosphoserine phosphatase (EC 3.1.3.3). Genes: serB (E6C64_01835, A0A4S4FTD4)
  O-phospho-D-serine + H2O = D-serine + phosphate [RHEA:24873]
  O-phospho-L-serine + H2O = L-serine + phosphate [RHEA:21208]

Pathway: L-serine biosynthesis (amino-acid biosynthesis) in Naasia lichenicola.
